Inorganic Ion Transport and Metabolism in Methanothermobacter marburgensis str. Marburg
Subsystem of KBase model GCF_000145295.1, a genome-scale metabolic model of Methanothermobacter marburgensis str. Marburg. It holds 6 reactions and 12 genes.
The model file names no subsystems; reactions are grouped by the subsystem or pathway that their identifiers have in BiGG, VMH, KEGG or MetaCyc, so a group may be only a fragment of its pathway.

- H2O [cytosol] + ATP [cytosol] + Cd2+ [cytosol] → ADP [cytosol] + Phosphate [cytosol] + H+ [cytosol] + Cd2+ [extracellular space]. Cadmium-translocating P-type ATPase (EC 3.6.3.3, 3.6.3.46, 3.A.3.-.-), encoded by MTBMA_RS00575 and MTBMA_RS05605 and MTBMA_RS03960.
- H2O [cytosol] + ATP [cytosol] + Fe2+ [extracellular space] → ADP [cytosol] + Phosphate [cytosol] + H+ [cytosol] + Fe2+ [cytosol]. iron (II) transport via ABC system, encoded by feoB and feoB.
- H2O [cytosol] + ATP [cytosol] + Phosphate [extracellular space] ⇌ ADP [cytosol] + 2 Phosphate [cytosol] + H+ [cytosol]. phosphate-transporting ATPase (EC 3.6.3.27, 3.A.1.7.-, 7.3.2.1), encoded by pstB and MTBMA_RS01485 and pstC and MTBMA_RS01490 and pstA.
- H2O [cytosol] + ATP [cytosol] + Zn2+ [extracellular space] → ADP [cytosol] + Phosphate [cytosol] + Zn2+ [cytosol] + H+ [cytosol]. zinc transport via ABC system (EC 3.A.1.15.-, 7.2.2.s), encoded by MTBMA_RS04830 and MTBMA_RS04820 and MTBMA_RS04825.
- H2O [cytosol] + ATP [cytosol] + fe3 [extracellular space] → ADP [cytosol] + Phosphate [cytosol] + H+ [cytosol] + fe3 [cytosol]. ATP phosphohydrolase (ferric-ion-transporting) (EC 3.6.3.30, 7.2.2.e), no gene assigned.
- H2O [cytosol] + ATP [cytosol] + Hg2+ [cytosol] → ADP [cytosol] + Phosphate [cytosol] + H+ [cytosol] + Hg2+ [extracellular space]. Mercury (Hg+2) ABC transporter, encoded by MTBMA_RS00575 and MTBMA_RS05605 and MTBMA_RS03960.